One subsystem of EMBL GEMs Jonesia quinghaiensis DSM 15701, a genome-scale metabolic model of Jonesia quinghaiensis DSM 15701: 3 reactions and 3 genes.
The model file names no subsystems; reactions are grouped by the subsystem or pathway that their identifiers have in BiGG, VMH, KEGG or MetaCyc, so a group may be only a fragment of its pathway.

- 2 Undecaprenyl-diphospho-N-acetylmuramoyl-(N-acetylglucosamine)-L-ala-D-glu-meso-2,6-diaminopimeloyl-D-ala-D-ala [cytosol] => 2 H+ [cytosol] + 2 Undecaprenyl diphosphate [cytosol] + Two linked disacharide pentapeptide murein units (uncrosslinked, middle of chain) [periplasm]. Murein polymerizing transglycosylase, encoded by WP_029068831.1 or WP_035834006.1.
- Two linked disacharide pentapeptide murein units (uncrosslinked, middle of chain) => D-Alanyl-D-alanine + Two disacharide linked murein units, pentapeptide corsslinked tripeptide (A2pm->A2pm) (middle of chain) in the periplasm. Murein crosslinking transpeptidase 1B:(A2pm->A2pm) (periplasm), encoded by WP_029067856.1.
- H2O + Two disacharide linked murein units, pentapeptide corsslinked tripeptide (A2pm->A2pm) (middle of chain) => D-Alanyl-D-alanine + Two disacharide linked murein units, tripeptide crosslinked tripeptide (A2pm->A2pm) (middle of chain) in the periplasm. Murein L,D-carboxypeptidase (murein5px3p) (periplasm) (EC 3.4.17.13), no gene assigned.

Genes: WP_029067856.1, WP_029068831.1, WP_035834006.1

Subsystem: Murein Biosynthesis